Abscisate biosynthesis in Artemisia annua

Class: Plant hormone biosynthesis. Proteins placed by automatic annotation (unreviewed entries).

Member: zeaxanthin epoxidase (EC 1.14.15.21). Genes: CTI12_AA526690 (A0A2U1L5D1), CTI12_AA486850 (A0A2U1LIP5)
  all-trans-zeaxanthin + 4 reduced [2Fe-2S]-[ferredoxin] + 2 O2 + 4 H(+) = all-trans-violaxanthin + 4 oxidized [2Fe-2S]-[ferredoxin] + 2 H2O [RHEA:32443]
